Organism: Xenorhabdus miraniensis. Proteins placed by automatic annotation (unreviewed entries).

Sub-pathway: betaine from betaine aldehyde
Step 1 of 1: betaine-aldehyde dehydrogenase (EC 1.2.1.8); choline dehydrogenase (EC 1.1.99.1). Genes: betA (Xmir_02689, A0A2D0JP38)
  betaine aldehyde + NAD(+) + H2O = glycine betaine + NADH + 2 H(+) [RHEA:15305]
  choline + A = betaine aldehyde + AH2 [RHEA:17433]
Step 1 of 1: betaine-aldehyde dehydrogenase (EC 1.2.1.8). Genes: betB (Xmir_02688, A0A2D0JP32)
  betaine aldehyde + NAD(+) + H2O = glycine betaine + NADH + 2 H(+) [RHEA:15305]
  betaine aldehyde + NADP(+) + H2O = glycine betaine + NADPH + 2 H(+) [RHEA:30067]

Not placed at a step:
Other members. Genes: betI (Xmir_02687, A0A2D0JP65)

Pathway: betaine biosynthesis via choline pathway (amine and polyamine biosynthesis) in Xenorhabdus miraniensis.
